Carnitine shuttle (mitochondrial) in Rattus norvegicus
Subsystem of Rat-GEM, a genome-scale metabolic model of Rattus norvegicus, version 2.1.0. It holds 112 reactions and 7 genes.

- CoA + O-butanoylcarnitine ⇌ butyryl-CoA + L-carnitine in the mitochondria. carnitine O-acetyltransferase (O-butanoylcarnitine) (EC 2.3.1.7), encoded by Crat or Cpt2. PMID 12133002, 4475632, 5810070.
- L-carnitine [cytosol] + O-butanoylcarnitine [mitochondria] ⇌ L-carnitine [mitochondria] + O-butanoylcarnitine [cytosol]. solute carrier (L-carnitine), encoded by Slc25a20. PMID 14598172, 18406340, 6361812, 8132483, 1735445, 1988962, 2351134, 2355017, 7892212.
- L-carnitine [mitochondria] + L-octanoylcarnitine [cytosol] ⇌ L-carnitine [cytosol] + L-octanoylcarnitine [mitochondria]. solute carrier (L-carnitine), encoded by Slc25a20. PMID 14598172, 18406340, 6361812, 8132483, 1735445, 1988962, 2351134, 2355017, 7892212.
- L-carnitine [cytosol] + O-propanoylcarnitine [mitochondria] ⇌ L-carnitine [mitochondria] + O-propanoylcarnitine [cytosol]. solute carrier (L-carnitine), encoded by Slc25a20. PMID 14598172, 18406340, 6361812, 8132483, 1735445, 1988962, 2351134, 2355017, 7892212.
- CoA + L-octanoylcarnitine ⇌ L-carnitine + octanoyl-CoA in the mitochondria. Octanoyl-CoA:L-carnitine O-octanoyltransferase (EC 2.3.1.137), encoded by Crot. PMID 1735445, 1988962, 2355017, 6361812, 7892212.
- L-carnitine [mitochondria] + O-acetylcarnitine [cytosol] → L-carnitine [cytosol] + O-acetylcarnitine [mitochondria]. solute carrier (L-carnitine), encoded by Slc25a20. PMID 14598172, 18406340, 6361812, 8132483, 1735445, 1988962, 2351134, 2355017, 7892212.
- dodecanoylcarnitine [mitochondria] + L-carnitine [cytosol] ⇌ dodecanoylcarnitine [cytosol] + L-carnitine [mitochondria]. solute carrier (dodecanoylcarnitine), encoded by Slc25a20 or Slc22a4.
- CoA + O-acetylcarnitine ⇌ acetyl-CoA + L-carnitine in the mitochondria. Acetyl-CoA:carnitine O-acetyltransferase (EC 2.3.1.7), encoded by Crat or Cpt2. PMID 14598172, 2351134, 6361812, 8132483.
- CoA + O-propanoylcarnitine ⇌ L-carnitine + propanoyl-CoA in the mitochondria. carnitine O-acetyltransferase (O-propanoylcarnitine) (EC 2.3.1.7), encoded by Crat or Cpt2. PMID 12133002, 4475632, 5810070.
- L-carnitine [mitochondria] + malonyl-carnitine [cytosol] → L-carnitine [cytosol] + malonyl-carnitine [mitochondria]. solute carrier (L-carnitine), encoded by Slc22a1 or Slc25a20 or Slc22a4. PMID 14598172, 18406340, 6361812, 8132483, 1735445, 1988962, 2351134, 2355017, 7892212.
- L-carnitine [cytosol] + tridecanoylcarnitine [mitochondria] ⇌ L-carnitine [mitochondria] + tridecanoylcarnitine [cytosol]. solute carrier (L-carnitine), encoded by Slc25a20 or Slc22a4.
- CoA + malonyl-carnitine ⇌ L-carnitine + malonyl-CoA in the mitochondria. palmitoyl-CoA:L-carnitine O-palmitoyltransferase (EC 2.3.1.7), encoded by Crat or Cpt2. PMID 1735445, 1988962, 2355017, 6361812, 7892212.
- CoA + dodecanoylcarnitine ⇌ lauroyl-CoA + L-carnitine in the mitochondria. carnitine O-acetyltransferase (dodecanoylcarnitine) (EC 2.3.1.7), encoded by Crat or Cpt2.
- CoA + tridecanoylcarnitine ⇌ L-carnitine + tridecanoyl-CoA in the mitochondria. carnitine O-acetyltransferase (tridecanoylcarnitine) (EC 2.3.1.7), encoded by Crat or Cpt2.
- L-carnitine [cytosol] + tetradecanoylcarnitine [mitochondria] ⇌ L-carnitine [mitochondria] + tetradecanoylcarnitine [cytosol]. solute carrier (L-carnitine), encoded by Slc22a1 or Slc25a20 or Slc22a4.
- CoA + tetradecanoylcarnitine ⇌ L-carnitine + myristoyl-CoA in the mitochondria. carnitine O-acetyltransferase (tetradecanoylcarnitine) (EC 2.3.1.7), encoded by Crat or Cpt2.
- L-carnitine [cytosol] + tetradecenoylcarnitine(5) [mitochondria] ⇌ L-carnitine [mitochondria] + tetradecenoylcarnitine(5) [cytosol]. solute carrier (L-carnitine), encoded by Slc22a1 or Slc25a20 or Slc22a4.
- (9E)-tetradecenoyl-CoA + L-carnitine ⇌ CoA + tetradecenoylcarnitine(5) in the mitochondria. carnitine O-acetyltransferase ((9E)-tetradecenoyl-CoA) (EC 2.3.1.7), encoded by Crat or Cpt2.
- L-carnitine [cytosol] + tetradecenoylcarnitine(7) [mitochondria] ⇌ L-carnitine [mitochondria] + tetradecenoylcarnitine(7) [cytosol]. solute carrier (L-carnitine), encoded by Slc22a1 or Slc25a20 or Slc22a4.
- (7Z)-tetradecenoyl-CoA + L-carnitine ⇌ CoA + tetradecenoylcarnitine(7) in the mitochondria. carnitine O-acetyltransferase ((7Z)-tetradecenoyl-CoA) (EC 2.3.1.7), encoded by Crat or Cpt2.
- L-carnitine [cytosol] + tetradecenoylcarnitine(9) [mitochondria] ⇌ L-carnitine [mitochondria] + tetradecenoylcarnitine(9) [cytosol]. solute carrier (L-carnitine), encoded by Slc22a1 or Slc25a20 or Slc22a4.
- 5-tetradecenoyl-CoA + L-carnitine ⇌ CoA + tetradecenoylcarnitine(9) in the mitochondria. carnitine O-acetyltransferase (5-tetradecenoyl-CoA) (EC 2.3.1.7), encoded by Crat or Cpt2.
- L-carnitine [cytosol] + pentadecanoylcarnitine [mitochondria] ⇌ L-carnitine [mitochondria] + pentadecanoylcarnitine [cytosol]. solute carrier (L-carnitine), encoded by Slc22a1 or Slc25a20 or Slc22a4.
- CoA + pentadecanoylcarnitine ⇌ L-carnitine + pentadecanoyl-CoA in the mitochondria. carnitine O-acetyltransferase (pentadecanoylcarnitine) (EC 2.3.1.7), encoded by Crat or Cpt2.
- L-carnitine [cytosol] + L-palmitoylcarnitine [mitochondria] ⇌ L-carnitine [mitochondria] + L-palmitoylcarnitine [cytosol]. solute carrier (L-carnitine), encoded by Slc22a1 or Slc25a20 or Slc22a4. PMID 14598172, 18406340, 6361812, 8132483, 1735445, 1988962, 2351134, 2355017, 7892212, 9399886, 10215651, 15107849, 16729965.
- CoA + L-palmitoylcarnitine ⇌ L-carnitine + palmitoyl-CoA in the mitochondria. palmitoyl-CoA:L-carnitine O-palmitoyltransferase (EC 2.3.1.7), encoded by Crat or Cpt2. PMID 1735445, 1988962, 2355017, 6361812, 7892212, 7711730.
- hexadecenoylcarnitine(9) [mitochondria] + L-carnitine [cytosol] ⇌ hexadecenoylcarnitine(9) [cytosol] + L-carnitine [mitochondria]. solute carrier (hexadecenoylcarnitine(9)), encoded by Slc22a1 or Slc25a20 or Slc22a4.
- 7-hexadecenoyl-CoA + L-carnitine ⇌ CoA + hexadecenoylcarnitine(9) in the mitochondria. carnitine O-acetyltransferase (7-hexadecenoyl-CoA) (EC 2.3.1.7), encoded by Crat or Cpt2.
- L-carnitine [cytosol] + palmitoleoyl-carnitine [mitochondria] ⇌ L-carnitine [mitochondria] + palmitoleoyl-carnitine [cytosol]. solute carrier (L-carnitine), encoded by Slc22a1 or Slc25a20 or Slc22a4. PMID 14598172, 18406340, 6361812, 8132483, 1735445, 1988962, 2351134, 2355017, 7892212.
- CoA + palmitoleoyl-carnitine ⇌ L-carnitine + palmitoleoyl-CoA in the mitochondria. palmitoyl-CoA:L-carnitine O-palmitoyltransferase (EC 2.3.1.7), encoded by Crat or Cpt2. PMID 1735445, 1988962, 2355017, 6361812, 7892212.
- heptadecanoylcarnitine [mitochondria] + L-carnitine [cytosol] ⇌ heptadecanoylcarnitine [cytosol] + L-carnitine [mitochondria]. solute carrier (heptadecanoylcarnitine), encoded by Slc25a20 or Slc22a4.
- CoA + heptadecanoylcarnitine ⇌ heptadecanoyl-CoA + L-carnitine in the mitochondria. carnitine O-acetyltransferase (heptadecanoylcarnitine) (EC 2.3.1.7), encoded by Crat or Cpt2.
- heptadecenoylcarnitine(7) [mitochondria] + L-carnitine [cytosol] ⇌ heptadecenoylcarnitine(7) [cytosol] + L-carnitine [mitochondria]. solute carrier (heptadecenoylcarnitine(7)), encoded by Slc22a1 or Slc25a20 or Slc22a4.
- (10Z)-heptadecenoyl-CoA + L-carnitine ⇌ CoA + heptadecenoylcarnitine(7) in the mitochondria. carnitine O-acetyltransferase ((10Z)-heptadecenoyl-CoA) (EC 2.3.1.7), encoded by Crat or Cpt2.
- heptadecenoylcarnitine(8) [mitochondria] + L-carnitine [cytosol] ⇌ heptadecenoylcarnitine(8) [cytosol] + L-carnitine [mitochondria]. solute carrier (heptadecenoylcarnitine(8)), encoded by Slc22a1 or Slc25a20 or Slc22a4.
- 9-heptadecenoyl-CoA + L-carnitine ⇌ CoA + heptadecenoylcarnitine(8) in the mitochondria. carnitine O-acetyltransferase (9-heptadecenoyl-CoA) (EC 2.3.1.7), encoded by Crat or Cpt2.
- L-carnitine [cytosol] + stearoylcarnitine [mitochondria] ⇌ L-carnitine [mitochondria] + stearoylcarnitine [cytosol]. solute carrier (L-carnitine), encoded by Slc25a20 or Slc22a4. PMID 10215651, 15107849, 16729965.
- CoA + stearoylcarnitine ⇌ L-carnitine + stearoyl-CoA in the mitochondria. carnitine O-acetyltransferase (stearoylcarnitine) (EC 2.3.1.7), encoded by Crat or Cpt2.
- L-carnitine [cytosol] + octadecenoylcarnitine(5) [mitochondria] ⇌ L-carnitine [mitochondria] + octadecenoylcarnitine(5) [cytosol]. solute carrier (L-carnitine), encoded by Slc22a1 or Slc25a20 or Slc22a4.
- (13Z)-octadecenoyl-CoA + L-carnitine ⇌ CoA + octadecenoylcarnitine(5) in the mitochondria. carnitine O-acetyltransferase ((13Z)-octadecenoyl-CoA) (EC 2.3.1.7), encoded by Crat or Cpt2.
- L-carnitine [cytosol] + (11Z)-octadecenoylcarnitine [mitochondria] ⇌ L-carnitine [mitochondria] + (11Z)-octadecenoylcarnitine [cytosol]. solute carrier (L-carnitine), encoded by Slc22a1 or Slc25a20 or Slc22a4.
- CoA + (11Z)-octadecenoylcarnitine ⇌ cis-vaccenoyl-CoA + L-carnitine in the mitochondria. carnitine O-acetyltransferase (octadecenoylcarnitine(7)) (EC 2.3.1.7), encoded by Crat or Cpt2.
- L-carnitine [cytosol] + L-oleoylcarnitine [mitochondria] ⇌ L-carnitine [mitochondria] + L-oleoylcarnitine [cytosol]. solute carrier (L-carnitine), encoded by Slc22a1 or Slc25a20 or Slc22a4. PMID 14598172, 18406340, 6361812, 8132483, 1735445, 1988962, 2351134, 2355017, 7892212.
- CoA + L-oleoylcarnitine ⇌ L-carnitine + oleoyl-CoA in the mitochondria. carnitine O-acetyltransferase (L-oleoylcarnitine) (EC 2.3.1.7), encoded by Crat or Cpt2. PMID 1735445, 1988962, 2355017, 6361812, 7892212.
- (9E)-octadecenoylcarnitine [cytosol] + L-carnitine [mitochondria] ⇌ (9E)-octadecenoylcarnitine [mitochondria] + L-carnitine [cytosol]. solute carrier ((9E)-octadecenoylcarnitine), encoded by Slc22a1 or Slc25a20 or Slc22a4.
- (9E)-octadecenoyl-CoA + L-carnitine ⇌ (9E)-octadecenoylcarnitine + CoA in the mitochondria. carnitine O-acetyltransferase ((9E)-octadecenoyl-CoA) (EC 2.3.1.7), encoded by Crat or Cpt2.
- L-carnitine [cytosol] + (7Z)-octadecenoylcarnitine [mitochondria] ⇌ L-carnitine [mitochondria] + (7Z)-octadecenoylcarnitine [cytosol]. solute carrier (L-carnitine), encoded by Slc22a1 or Slc25a20 or Slc22a4.
- (7Z)-octadecenoyl-CoA + L-carnitine ⇌ CoA + (7Z)-octadecenoylcarnitine in the mitochondria. carnitine O-acetyltransferase ((7Z)-octadecenoyl-CoA) (EC 2.3.1.7), encoded by Crat or Cpt2.
- (6Z,9Z)-octadecadienoylcarnitine [cytosol] + L-carnitine [mitochondria] ⇌ (6Z,9Z)-octadecadienoylcarnitine [mitochondria] + L-carnitine [cytosol]. solute carrier ((6Z,9Z)-octadecadienoylcarnitine), encoded by Slc22a1 or Slc25a20 or Slc22a4.
- (6Z,9Z)-octadecadienoyl-CoA + L-carnitine ⇌ (6Z,9Z)-octadecadienoylcarnitine + CoA in the mitochondria. carnitine O-acetyltransferase ((6Z,9Z)-octadecadienoyl-CoA) (EC 2.3.1.7), encoded by Crat or Cpt2.
- L-carnitine [cytosol] + nonadecanoylcarnitine [mitochondria] ⇌ L-carnitine [mitochondria] + nonadecanoylcarnitine [cytosol]. solute carrier (L-carnitine), encoded by Slc25a20 or Slc22a4.
- CoA + nonadecanoylcarnitine ⇌ L-carnitine + nonadecanoyl-CoA in the mitochondria. carnitine O-acetyltransferase (nonadecanoylcarnitine) (EC 2.3.1.7), encoded by Crat or Cpt2.
- eicosanoylcarnitine [mitochondria] + L-carnitine [cytosol] ⇌ eicosanoylcarnitine [cytosol] + L-carnitine [mitochondria]. solute carrier (eicosanoylcarnitine), encoded by Slc22a1 or Slc25a20 or Slc22a4.
- CoA + eicosanoylcarnitine ⇌ eicosanoyl-CoA + L-carnitine in the mitochondria. carnitine O-acetyltransferase (eicosanoylcarnitine) (EC 2.3.1.7), encoded by Crat or Cpt2.
- eicosenoylcarnitine(7) [mitochondria] + L-carnitine [cytosol] ⇌ eicosenoylcarnitine(7) [cytosol] + L-carnitine [mitochondria]. solute carrier (eicosenoylcarnitine(7)), encoded by Slc22a1 or Slc25a20 or Slc22a4.
- (13Z)-eicosenoyl-CoA + L-carnitine ⇌ CoA + eicosenoylcarnitine(7) in the mitochondria. carnitine O-acetyltransferase ((13Z)-eicosenoyl-CoA) (EC 2.3.1.7), encoded by Crat or Cpt2.
- eicosenoylcarnitine(9) [mitochondria] + L-carnitine [cytosol] ⇌ eicosenoylcarnitine(9) [cytosol] + L-carnitine [mitochondria]. solute carrier (eicosenoylcarnitine(9)), encoded by Slc22a1 or Slc25a20 or Slc22a4.
- (11Z)-eicosenoyl-CoA + L-carnitine ⇌ CoA + eicosenoylcarnitine(9) in the mitochondria. carnitine O-acetyltransferase ((11Z)-eicosenoyl-CoA) (EC 2.3.1.7), encoded by Crat or Cpt2.
- eicosenoylcarnitine(11) [mitochondria] + L-carnitine [cytosol] ⇌ eicosenoylcarnitine(11) [cytosol] + L-carnitine [mitochondria]. solute carrier (eicosenoylcarnitine(11)), encoded by Slc22a1 or Slc25a20 or Slc22a4.
- 9-eicosenoyl-CoA + L-carnitine ⇌ CoA + eicosenoylcarnitine(11) in the mitochondria. carnitine O-acetyltransferase (9-eicosenoyl-CoA) (EC 2.3.1.7), encoded by Crat or Cpt2.
- (8Z,11Z)-eicosadienoylcarnitine [cytosol] + L-carnitine [mitochondria] ⇌ (8Z,11Z)-eicosadienoylcarnitine [mitochondria] + L-carnitine [cytosol]. solute carrier ((8Z,11Z)-eicosadienoylcarnitine), encoded by Slc22a1 or Slc25a20 or Slc22a4.
- (8Z,11Z)-eicosadienoyl-CoA + L-carnitine ⇌ (8Z,11Z)-eicosadienoylcarnitine + CoA in the mitochondria. carnitine O-acetyltransferase ((8Z,11Z)-eicosadienoyl-CoA) (EC 2.3.1.7), encoded by Crat or Cpt2.
- (5Z,8Z,11Z)-eicosatrienoylcarnitine [cytosol] + L-carnitine [mitochondria] ⇌ (5Z,8Z,11Z)-eicosatrienoylcarnitine [mitochondria] + L-carnitine [cytosol]. solute carrier ((5Z,8Z,11Z)-eicosatrienoylcarnitine), encoded by Slc22a1 or Slc25a20 or Slc22a4.
- (5Z,8Z,11Z)-eicosatrienoyl-CoA + L-carnitine ⇌ (5Z,8Z,11Z)-eicosatrienoylcarnitine + CoA in the mitochondria. carnitine O-acetyltransferase ((5Z,8Z,11Z)-eicosatrienoyl-CoA) (EC 2.3.1.7), encoded by Crat or Cpt2.
- heneicosanoylcarnitine [mitochondria] + L-carnitine [cytosol] ⇌ heneicosanoylcarnitine [cytosol] + L-carnitine [mitochondria]. solute carrier (heneicosanoylcarnitine), encoded by Slc22a1 or Slc25a20 or Slc22a4.
- CoA + heneicosanoylcarnitine ⇌ heneicosanoyl-CoA + L-carnitine in the mitochondria. carnitine O-acetyltransferase (heneicosanoylcarnitine) (EC 2.3.1.7), encoded by Crat or Cpt2.
- docosanoylcarnitine [mitochondria] + L-carnitine [cytosol] ⇌ docosanoylcarnitine [cytosol] + L-carnitine [mitochondria]. solute carrier (docosanoylcarnitine), encoded by Slc22a1 or Slc25a20 or Slc22a4.
- CoA + docosanoylcarnitine ⇌ docosanoyl-CoA + L-carnitine in the mitochondria. carnitine O-acetyltransferase (docosanoylcarnitine) (EC 2.3.1.7), encoded by Crat or Cpt2.
- docosenoylcarnitine [mitochondria] + L-carnitine [cytosol] ⇌ docosenoylcarnitine [cytosol] + L-carnitine [mitochondria]. solute carrier (docosenoylcarnitine), encoded by Slc22a1 or Slc25a20 or Slc22a4.
- (13Z)-docosenoyl-CoA + L-carnitine ⇌ CoA + docosenoylcarnitine in the mitochondria. carnitine O-acetyltransferase ((13Z)-docosenoyl-CoA) (EC 2.3.1.7), encoded by Crat or Cpt2.
- docosenoylcarnitine(11) [mitochondria] + L-carnitine [cytosol] ⇌ docosenoylcarnitine(11) [cytosol] + L-carnitine [mitochondria]. solute carrier (docosenoylcarnitine(11)), encoded by Slc22a1 or Slc25a20 or Slc22a4.
- (11Z)-docosenoyl-CoA + L-carnitine ⇌ CoA + docosenoylcarnitine(11) in the mitochondria. carnitine O-acetyltransferase ((11Z)-docosenoyl-CoA) (EC 2.3.1.7), encoded by Crat or Cpt2.
- L-carnitine [cytosol] + octadecatrienoylcarnitine [mitochondria] ⇌ L-carnitine [mitochondria] + octadecatrienoylcarnitine [cytosol]. solute carrier (L-carnitine), encoded by Slc22a1 or Slc25a20 or Slc22a4.
- CoA + octadecatrienoylcarnitine ⇌ L-carnitine + linolenoyl-CoA in the mitochondria. carnitine O-acetyltransferase (octadecatrienoylcarnitine) (EC 2.3.1.7), encoded by Crat or Cpt2.
- (6Z,9Z,12Z,15Z)-octadecatetraenoylcarnitine [cytosol] + L-carnitine [mitochondria] ⇌ (6Z,9Z,12Z,15Z)-octadecatetraenoylcarnitine [mitochondria] + L-carnitine [cytosol]. solute carrier ((6Z,9Z,12Z,15Z)-octadecatetraenoylcarnitine), encoded by Slc22a25 or Slc22a1 or Slc25a20 or Slc22a4.
- (6Z,9Z,12Z,15Z)-octadecatetraenoyl-CoA + L-carnitine ⇌ (6Z,9Z,12Z,15Z)-octadecatetraenoylcarnitine + CoA in the mitochondria. carnitine O-acetyltransferase ((6Z,9Z,12Z,15Z)-octadecatetraenoyl-CoA) (EC 2.3.1.7), encoded by Crat or Cpt2.
- (8Z,11Z,14Z,17Z)-eicosatetraenoylcarnitine [cytosol] + L-carnitine [mitochondria] ⇌ (8Z,11Z,14Z,17Z)-eicosatetraenoylcarnitine [mitochondria] + L-carnitine [cytosol]. solute carrier ((8Z,11Z,14Z,17Z)-eicosatetraenoylcarnitine), encoded by Slc22a1 or Slc25a20 or Slc22a4.
- (8Z,11Z,14Z,17Z)-eicosatetraenoyl-CoA + L-carnitine ⇌ (8Z,11Z,14Z,17Z)-eicosatetraenoylcarnitine + CoA in the mitochondria. carnitine O-acetyltransferase ((8Z,11Z,14Z,17Z)-eicosatetraenoyl-CoA) (EC 2.3.1.7), encoded by Crat or Cpt2.
- (5Z,8Z,11Z,14Z,17Z)-eicosapentaenoylcarnitine [cytosol] + L-carnitine [mitochondria] ⇌ (5Z,8Z,11Z,14Z,17Z)-eicosapentaenoylcarnitine [mitochondria] + L-carnitine [cytosol]. solute carrier ((5Z,8Z,11Z,14Z,17Z)-eicosapentaenoylcarnitine), encoded by Slc22a1 or Slc25a20 or Slc22a4.
- (5Z,8Z,11Z,14Z,17Z)-eicosapentaenoyl-CoA + L-carnitine ⇌ (5Z,8Z,11Z,14Z,17Z)-eicosapentaenoylcarnitine + CoA in the mitochondria. carnitine O-acetyltransferase ((5Z,8Z,11Z,14Z,17Z)-eicosapentaenoyl-CoA) (EC 2.3.1.7), encoded by Crat or Cpt2.
- (7Z,10Z,13Z,16Z,19Z)-docosapentaenoylcarnitine [cytosol] + L-carnitine [mitochondria] ⇌ (7Z,10Z,13Z,16Z,19Z)-docosapentaenoylcarnitine [mitochondria] + L-carnitine [cytosol]. solute carrier ((7Z,10Z,13Z,16Z,19Z)-docosapentaenoylcarnitine), encoded by Slc22a1 or Slc25a20 or Slc22a4.
- (7Z,10Z,13Z,16Z,19Z)-docosapentaenoyl-CoA + L-carnitine ⇌ (7Z,10Z,13Z,16Z,19Z)-docosapentaenoylcarnitine + CoA in the mitochondria. carnitine O-acetyltransferase ((7Z,10Z,13Z,16Z,19Z)-docosapentaenoyl-CoA) (EC 2.3.1.7), encoded by Crat or Cpt2.
- docosahexaenoylcarnitine [mitochondria] + L-carnitine [cytosol] ⇌ docosahexaenoylcarnitine [cytosol] + L-carnitine [mitochondria]. solute carrier (docosahexaenoylcarnitine), encoded by Slc22a1 or Slc25a20 or Slc22a4.
- (4Z,7Z,10Z,13Z,16Z,19Z)-docosahexaenoyl-CoA + L-carnitine ⇌ CoA + docosahexaenoylcarnitine in the mitochondria. carnitine O-acetyltransferase ((4Z,7Z,10Z,13Z,16Z,19Z)-docosahexaenoyl-CoA) (EC 2.3.1.7), encoded by Crat or Cpt2.
- (11Z,14Z,17Z)-eicosatrienoylcarnitine [cytosol] + L-carnitine [mitochondria] ⇌ (11Z,14Z,17Z)-eicosatrienoylcarnitine [mitochondria] + L-carnitine [cytosol]. solute carrier ((11Z,14Z,17Z)-eicosatrienoylcarnitine), encoded by Slc25a20 or Slc22a4. PMID 10215651, 15107849, 16729965.
- (11Z,14Z,17Z)-eicosatrienoyl-CoA + L-carnitine ⇌ (11Z,14Z,17Z)-eicosatrienoylcarnitine + CoA in the mitochondria. carnitine O-acetyltransferase ((11Z,14Z,17Z)-eicosatrienoyl-CoA) (EC 2.3.1.7), encoded by Crat or Cpt2.
- 13,16,19-docosatrienoylcarnitine [cytosol] + L-carnitine [mitochondria] ⇌ 13,16,19-docosatrienoylcarnitine [mitochondria] + L-carnitine [cytosol]. solute carrier (13,16,19-docosatrienoylcarnitine), encoded by Slc22a1 or Slc25a20 or Slc22a4.
- 13,16,19-docosatrienoyl-CoA + L-carnitine ⇌ 13,16,19-docosatrienoylcarnitine + CoA in the mitochondria. carnitine O-acetyltransferase (13,16,19-docosatrienoyl-CoA) (EC 2.3.1.7), encoded by Crat or Cpt2.
- 10,13,16,19-docosatetraenoylcarnitine [cytosol] + L-carnitine [mitochondria] ⇌ 10,13,16,19-docosatetraenoylcarnitine [mitochondria] + L-carnitine [cytosol]. solute carrier (10,13,16,19-docosatetraenoylcarnitine), encoded by Slc22a1 or Slc25a20 or Slc22a4.
- 10,13,16,19-docosatetraenoyl-CoA + L-carnitine ⇌ 10,13,16,19-docosatetraenoylcarnitine + CoA in the mitochondria. carnitine O-acetyltransferase (10,13,16,19-docosatetraenoyl-CoA) (EC 2.3.1.7), encoded by Crat or Cpt2.
- L-carnitine [cytosol] + linoleic-carnitine [mitochondria] ⇌ L-carnitine [mitochondria] + linoleic-carnitine [cytosol]. solute carrier (L-carnitine), encoded by Slc22a25 or Slc22a1 or Slc25a20 or Slc22a4.
- gamma-linolenoylcarnitine [mitochondria] + L-carnitine [cytosol] ⇌ gamma-linolenoylcarnitine [cytosol] + L-carnitine [mitochondria]. solute carrier (gamma-linolenoylcarnitine), encoded by Slc25a20 or Slc22a4.
- CoA + gamma-linolenoylcarnitine ⇌ gamma-linolenoyl-CoA + L-carnitine in the mitochondria. carnitine O-acetyltransferase (gamma-linolenoylcarnitine) (EC 2.3.1.7), encoded by Crat or Cpt2.
- eicosatrienoylcarnitine [mitochondria] + L-carnitine [cytosol] ⇌ eicosatrienoylcarnitine [cytosol] + L-carnitine [mitochondria]. solute carrier (eicosatrienoylcarnitine), encoded by Slc22a1 or Slc25a20 or Slc22a4.
- CoA + eicosatrienoylcarnitine ⇌ dihomo-gamma-linolenoyl-CoA + L-carnitine in the mitochondria. carnitine O-acetyltransferase (eicosatrienoylcarnitine) (EC 2.3.1.7), encoded by Crat or Cpt2.
- arachidonyl-carnitine [mitochondria] + L-carnitine [cytosol] ⇌ arachidonyl-carnitine [cytosol] + L-carnitine [mitochondria]. solute carrier (arachidonyl-carnitine), encoded by Slc22a1 or Slc25a20 or Slc22a4.
- arachidonyl-carnitine + CoA ⇌ arachidonoyl-CoA + L-carnitine in the mitochondria. palmitoyl-CoA:L-carnitine O-palmitoyltransferase (EC 2.3.1.7), encoded by Crat or Cpt2.
- L-carnitine [cytosol] + docosatetraenoylcarnitine [mitochondria] ⇌ L-carnitine [mitochondria] + docosatetraenoylcarnitine [cytosol]. solute carrier (L-carnitine), encoded by Slc25a20 or Slc22a4.
- (7Z,10Z,13Z,16Z)-docosatetraenoyl-CoA + L-carnitine ⇌ CoA + docosatetraenoylcarnitine in the mitochondria. carnitine O-acetyltransferase ((7Z,10Z,13Z,16Z)-docosatetraenoyl-CoA) (EC 2.3.1.7), encoded by Crat or Cpt2.
- (4Z,7Z,10Z,13Z,16Z)-docosapentaenoylcarnitine [cytosol] + L-carnitine [mitochondria] ⇌ (4Z,7Z,10Z,13Z,16Z)-docosapentaenoylcarnitine [mitochondria] + L-carnitine [cytosol]. solute carrier ((4Z,7Z,10Z,13Z,16Z)-docosapentaenoylcarnitine), encoded by Slc22a1 or Slc25a20 or Slc22a4.
- (4Z,7Z,10Z,13Z,16Z)-docosapentaenoyl-CoA + L-carnitine ⇌ (4Z,7Z,10Z,13Z,16Z)-docosapentaenoylcarnitine + CoA in the mitochondria. carnitine O-acetyltransferase ((4Z,7Z,10Z,13Z,16Z)-docosapentaenoyl-CoA) (EC 2.3.1.7), encoded by Crat or Cpt2.
- eicosadienoylcarnitine [mitochondria] + L-carnitine [cytosol] ⇌ eicosadienoylcarnitine [cytosol] + L-carnitine [mitochondria]. solute carrier (eicosadienoylcarnitine), encoded by Slc22a1 or Slc25a20 or Slc22a4.
- (11Z,14Z)-eicosadienoyl-CoA + L-carnitine ⇌ CoA + eicosadienoylcarnitine in the mitochondria. carnitine O-acetyltransferase ((11Z,14Z)-eicosadienoyl-CoA) (EC 2.3.1.7), encoded by Crat or Cpt2.
- (13Z,16Z)-docosadienoylcarnitine [cytosol] + L-carnitine [mitochondria] ⇌ (13Z,16Z)-docosadienoylcarnitine [mitochondria] + L-carnitine [cytosol]. solute carrier ((13Z,16Z)-docosadienoylcarnitine), encoded by Slc22a25 or Slc22a1 or Slc25a20 or Slc22a4.
- (13Z,16Z)-docosadienoyl-CoA + L-carnitine ⇌ (13Z,16Z)-docosadienoylcarnitine + CoA + H+ in the mitochondria. carnitine O-acetyltransferase ((13Z,16Z)-docosadienoyl-CoA) (EC 2.3.1.7), encoded by Crat or Cpt2.
- 10,13,16-docosatrienoylcarnitine [cytosol] + L-carnitine [mitochondria] ⇌ 10,13,16-docosatrienoylcarnitine [mitochondria] + L-carnitine [cytosol]. solute carrier (10,13,16-docosatrienoylcarnitine), encoded by Slc22a25 or Slc22a1 or Slc25a20 or Slc22a4.
- 10,13,16-docosatrienoyl-CoA + L-carnitine ⇌ 10,13,16-docosatrienoylcarnitine + CoA in the mitochondria. carnitine O-acetyltransferase (10,13,16-docosatrienoyl-CoA) (EC 2.3.1.7), encoded by Crat or Cpt2.
- 4,8-dimethylnonanoylcarnitine [cytosol] + L-carnitine [mitochondria] ⇌ 4,8-dimethylnonanoylcarnitine [mitochondria] + L-carnitine [cytosol]. 4,8-dimethylnonanoylcarnitine to 4,8-dimethylnonanoylcarnitine conversion, no gene assigned.
- 4(R),8-dimethyl-nonanoyl-CoA + L-carnitine ⇌ 4,8-dimethylnonanoylcarnitine + CoA in the mitochondria. 4(R),8-dimethyl-nonanoyl-CoA to 4,8-dimethylnonanoylcarnitine conversion, no gene assigned.
- 2,6-dimethylheptanoyl-carnitine [cytosol] + L-carnitine [mitochondria] ⇌ 2,6-dimethylheptanoyl-carnitine [mitochondria] + L-carnitine [cytosol]. 2,6-dimethylheptanoyl-carnitine to 2,6-dimethylheptanoyl-carnitine conversion, no gene assigned.
- 2(S),6-dimethyl-heptanoyl-CoA + L-carnitine ⇌ 2,6-dimethylheptanoyl-carnitine + CoA in the mitochondria. 2(S),6-dimethyl-heptanoyl-CoA to 2,6-dimethylheptanoyl-carnitine conversion, no gene assigned.
- CoA + linoleic-carnitine → L-carnitine + linoleoyl-CoA in the mitochondria. carnitine O-acetyltransferase (linoleic-carnitine) (EC 2.3.1.7), encoded by Crat or Cpt2.